# Amino acid metabolism > amino acid degradation > branched-chain amino acids > valine > 3-hydroxyisobutyrate dehydrogenase (HDH)

Organism: Arabidopsis thaliana
Source: MapMan bin assignment (MapMan store resource 532)

Genes assigned to this bin (1):
- AT4G20930 (6-phosphogluconate dehydrogenase family protein)

Identifier: 4.6.7.6.1
Parent bin: Amino acid metabolism > amino acid degradation > branched-chain amino acids > valine
